Organism: Allium sativum
Source: MapMan bin assignment (PLAZA 5.0)

Genes assigned to this bin (3):
- Asa6G04642
- Asa1G02997
- Asa6G04643

MapMan bin: RNA processing > messenger ribonucleoparticle (mRNP) export > TREX/THO mRNP trafficking complex > THO subcomplex > component THOC5
Identifier: 16.10.1.1.4
Parent bin: RNA processing > messenger ribonucleoparticle (mRNP) export > TREX/THO mRNP trafficking complex > THO subcomplex
